Iron-sulfur cluster biosynthesis in Encephalitozoon intestinalis ATCC 50506

Class: Cofactor biosynthesis. Proteins placed by automatic annotation (unreviewed entries).

Other members. Genes: Eint_010380 (E0S5B6)
